Pathway: Nicotinate and nicotinamide metabolism - Mycoavidus sp. B2-EB
KEGG pathway myco00760
Organism: Mycoavidus sp. B2-EB (Prokaryotes > Bacteria > Betaproteobacteria > Mycoavidus)
Derived from the reference map by orthology, which does not show that the pathway is active here.
Class: Metabolism > Metabolism of cofactors and vitamins

NAD biosynthesis, aspartate => quinolinate => NAD (module M00115, complete in this genome):
(1) L-Aspartate => Iminoaspartate. L-Aspartate + Oxygen <=> Iminoaspartate + Hydrogen peroxide (R00481, EC 1.4.3.16). Catalysed by L-aspartate oxidase: nadB (MPB2EB_1484).
(2) Iminoaspartate => Quinolinate. Quinolinate + 2 H2O + Orthophosphate <=> Iminoaspartate + Glycerone phosphate (R04292, EC 2.5.1.72). Catalysed by quinolinate synthase: nadA (MPB2EB_1488).
(3) Quinolinate => Nicotinate D-ribonucleotide. Nicotinate D-ribonucleotide + Diphosphate + CO2 <=> Quinolinate + 5-Phospho-alpha-D-ribose 1-diphosphate (R03348, EC 2.4.2.19). Catalysed by nicotinate-nucleotide pyrophosphorylase (carboxylating): nadC (MPB2EB_1487).
(4) Nicotinate D-ribonucleotide <=> Deamino-NAD+. ATP + Nicotinate D-ribonucleotide <=> Diphosphate + Deamino-NAD+ (R03005, EC 2.7.7.18). Catalysed by nicotinate-nucleotide adenylyltransferase: nadD (MPB2EB_0826).
(5) Deamino-NAD+ => NAD+. ATP + Deamino-NAD+ + L-Glutamine + H2O <=> AMP + Diphosphate + NAD+ + L-Glutamate (R00257, EC 6.3.5.1). Catalysed by NAD+ synthase (glutamine-hydrolysing): nadE (MPB2EB_1135).

Further reactions:
Nicotinate D-ribonucleotide => Nicotinate D-ribonucleoside. Nicotinate D-ribonucleotide + H2O <=> Nicotinate D-ribonucleoside + Orthophosphate (R03346, EC 3.1.3.5). Catalysed by 5'/3'-nucleotidase: surE (MPB2EB_0420).
Nicotinamide D-ribonucleotide <=> NAD+. ATP + Nicotinamide D-ribonucleotide <=> Diphosphate + NAD+ (R00137, EC 2.7.7.18). Catalysed by nicotinate-nucleotide adenylyltransferase: nadD.
NAD+ => NADP+. ATP + NAD+ <=> ADP + NADP+ (R00104, EC 2.7.1.23). Catalysed by NAD+ kinase: nadK (MPB2EB_0098).
NAD+ <=> NADP+. NADPH + NAD+ + H+ <=> NADP+ + NADH + H+ (R13176, EC 7.1.1.1). Catalysed by proton-translocating NAD(P)+ transhydrogenase subunit alpha: MPB2EB_1376, pntAB (MPB2EB_1377); proton-translocating NAD(P)+ transhydrogenase subunit beta: pntB (MPB2EB_1378).
Nicotinamide D-ribonucleotide => Nicotinate D-ribonucleotide. Nicotinamide D-ribonucleotide + H2O <=> Nicotinate D-ribonucleotide + Ammonia (R02322, EC 3.5.1.42). Catalysed by nicotinamide-nucleotide amidase: MPB2EB_0111.
Nicotinamide D-ribonucleotide => Nicotinamide-beta-riboside. Nicotinamide D-ribonucleotide + H2O <=> Nicotinamide-beta-riboside + Orthophosphate (R02323, EC 3.1.3.5). Catalysed by 5'/3'-nucleotidase: surE.

Modules complete in this genome:
NAD biosynthesis, aspartate => quinolinate => NAD (M00115)
